Organism: Nicator chloris. Proteins placed by automatic annotation (unreviewed entries).

Sub-pathway: 5,6,7,8-tetrahydrofolate from 7,8-dihydrofolate
Step 1 of 1: dihydrofolate reductase (EC 1.5.1.3). Genes: Dhfr (NICCHL_R01048, A0A852HZ63)
  (6S)-5,6,7,8-tetrahydrofolate + NADP(+) = 7,8-dihydrofolate + NADPH + H(+) [RHEA:15009]

Pathway: tetrahydrofolate biosynthesis (cofactor biosynthesis) in Nicator chloris.
